Protoheme biosynthesis in Saccharothrix syringae

Class: Porphyrin-containing compound metabolism. Proteins placed by automatic annotation (unreviewed entries).

Member: coproporphyrinogen III oxidase (coproporphyrin-forming) (EC 1.3.3.15). Genes: hemG (EKG83_09095, A0A5Q0GVG7)
  coproporphyrinogen III + 3 O2 = coproporphyrin III + 3 H2O2 [RHEA:43436]
Member: coproporphyrin ferrochelatase (EC 4.99.1.9). Genes: cpfC (EKG83_34395, A0A5Q0H6E3)
  Fe-coproporphyrin III + 2 H(+) = coproporphyrin III + Fe(2+) [RHEA:49572]
